Organism: Marchantia polymorpha
Source: MapMan bin assignment (PLAZA 5.0)

Genes assigned to this bin (3):
- Mapoly0001s0256
- Mapoly0058s0105
- Mapoly0108s0027

MapMan bin: Solute transport > carrier-mediated transport > CPA superfamily > CPA-1 family > proton:cation antiporter (NHX)
Identifier: 24.2.8.1.1
Parent bin: Solute transport > carrier-mediated transport > CPA superfamily > CPA-1 family
